KBase model GCF_000769655.1: Thiamine metabolism
Organism: Thermococcus eurythermalis
5 reactions and 2 genes.
The model file names no subsystems; reactions are grouped by the subsystem or pathway that their identifiers have in BiGG, VMH, KEGG or MetaCyc, so a group may be only a fragment of its pathway.

1. ATP:4-amino-5-hydroxymethyl-2-methylpyrimidine 5-phosphotransferase, EC 2.7.1.49
   ATP + Toxopyrimidine <-> ADP + H+ + 4-Amino-5-phosphomethyl-2-methylpyrimidine  (cytosol)
   Genes: thiD [TEU_RS09280]

2. ATP:4-amino-2-methyl-5-phosphomethylpyrimidine phosphotransferase, EC 2.7.4.7
   ATP + H+ + 4-Amino-5-phosphomethyl-2-methylpyrimidine <-> ADP + 4-Amino-2-methyl-5-diphosphomethylpyrimidine  (cytosol)
   Genes: thiD [TEU_RS09280]

3. 2-methyl-4-amino-5-hydroxymethylpyrimidine-diphosphate:4-methyl-5-(2-phosphoethyl)-thiazole 2-methyl-4-aminopyridine-5-methenyltransferase, EC 2.5.1.3
   4-Methyl-5--2-phosphoethyl-thiazole + 4-Amino-2-methyl-5-diphosphomethylpyrimidine <-> PPi + Thiamine phosphate  (cytosol)
   Genes: thiD [TEU_RS09280]

4. ATP:thiamin-phosphate phosphotransferase, EC 2.7.4.16
   ATP + H+ + Thiamine phosphate <-> ADP + TPP  (cytosol)
   Genes: TEU_RS07030

5. 1-Deoxy-D-xylulose-5-phosphate pyruvate-lyase (carboxylating), EC 2.2.1.7
   Pyruvate + H+ + Glyceraldehyde3-phosphate -> CO2 + 1-deoxy-D-xylulose5-phosphate  (cytosol)

Genes: thiD, TEU_RS07030